Organism: Solanum tuberosum
Source: MapMan bin assignment (Mercator4 v7, UniTato)

1 (1):
Soltu.DM.12G024900

2 (3):
Soltu.DM.01G046910, Soltu.DM.08G005540, Soltu.DM.12G003450

MapMan bin: 21 > 5
Identifier: 21.5
Parent bin: Cell wall organisation
Child terms with annotated genes: 21 > 5 > 1 (1); 21 > 5 > 2 (3)
